# Redox homeostasis > thiol-based redox regulation > methionine sulfoxide reductase activities

Organism: Populus trichocarpa
Source: MapMan bin assignment (PLAZA 5.0)

Redox homeostasis > thiol-based redox regulation > methionine sulfoxide reductase activities > methionine S-enantiomer sulfoxide reductase (MsrA) (5):
LOC7495540 LOC18109890 LOC18103860 LOC18105852 LOC7484440

Redox homeostasis > thiol-based redox regulation > methionine sulfoxide reductase activities > methionine R-enantiomer sulfoxide reductase (MsrB) (4):
LOC7454233, LOC7470782, LOC7469676, LOC7462308

Identifier: 10.4.4
Parent bin: Redox homeostasis > thiol-based redox regulation
Child terms with annotated genes: Redox homeostasis > thiol-based redox regulation > methionine sulfoxide reductase activities > methionine S-enantiomer sulfoxide reductase (MsrA) (5); Redox homeostasis > thiol-based redox regulation > methionine sulfoxide reductase activities > methionine R-enantiomer sulfoxide reductase (MsrB) (4)
